Organism: Olea europaea
Source: MapMan bin assignment (PLAZA 5.0)

Genes assigned to this bin (8):
Oeu019395.1, Oeu019404.1, Oeu002420.1, Oeu052753.1, Oeu000518.1, Oeu052180.1, Oeu055958.1, Oeu010623.1

MapMan bin: Protein modification > phosphorylation > TKL protein kinase superfamily > receptor-like protein kinase (RLCK-IV)
Identifier: 18.4.1.34
Parent bin: Protein modification > phosphorylation > TKL protein kinase superfamily
